# Cell cycle organisation > cytokinesis > preprophase microtubule organization > mitosis division plane protein (TAN1)

Organism: Miscanthus sinensis
Source: MapMan bin assignment (PLAZA 5.0)

Genes assigned to this bin (1):
- Misin16G117000

Identifier: 13.4.1.3
Parent bin: Cell cycle organisation > cytokinesis > preprophase microtubule organization
